# Cell wall organisation > pectin > xylogalacturonan

Organism: Saccharum spontaneum
Source: MapMan bin assignment (PLAZA 5.0)

Cell wall organisation > pectin > xylogalacturonan > biosynthesis (5):
Sspon.02G0023180-1A Sspon.02G0023180-1P Sspon.02G0023180-3D Sspon.08G0013470-1A Sspon.08G0030040-1D

Identifier: 21.3.4
Parent bin: Cell wall organisation > pectin
Child terms with annotated genes: Cell wall organisation > pectin > xylogalacturonan > biosynthesis (5)
